Clusters of the STRING functional association network
Organism: Pseudomonas aeruginosa

SOS response, and Mismatch repair: dinB (DNA Polymerase IV, DinB); polB (DNA polymerase II); uvrC (Excinuclease ABC subunit C); lexA (Repressor protein LexA); uvrB (Excinuclease ABC subunit B); recX (Conserved hypothetical protein); recA (RecA protein); mutS (DNA mismatch repair protein MutS); uvrA (Excinuclease ABC subunit A); radA (DNA repair protein RadA); recN (DNA repair protein RecN); mutL (DNA mismatch repair protein MutL); uvrD (DNA helicase II); polA (DNA polymerase I)
Regulation of iron ion transport, and FecR, N-terminal: fiuA (Ferrichrome receptor FiuA); PA0471 (Probable transmembrane sensor); PA0472 (Probable sigma-70 factor, ECF subfamily); femA (Ferric-mycobactin receptor, FemA); femR (Sigma factor regulator, FemR); femI (ECF sigma factor, FemI); PA2050 (Probable sigma-70 factor, ECF subfamily); PA2051 (Probable transmembrane sensor); foxR (Anti-sigma factor FoxR); foxI (ECF sigma factor FoxI); PA3409 (Probable transmembrane sensor); PA3410 (Probable sigma-70 factor, ECF subfamily); PA3899 (Probable sigma-70 factor, ECF subfamily); PA3900 (Probable transmembrane sensor)
Regulation of iron ion transport: fiuA (Ferrichrome receptor FiuA); PA0471 (Probable transmembrane sensor); PA0472 (Probable sigma-70 factor, ECF subfamily); foxR (Anti-sigma factor FoxR); foxI (ECF sigma factor FoxI)
FecR, N-terminal, and Regulation of metal ion transport: PA2050 (Probable sigma-70 factor, ECF subfamily); PA2051 (Probable transmembrane sensor); PA3409 (Probable transmembrane sensor); PA3410 (Probable sigma-70 factor, ECF subfamily); PA3899 (Probable sigma-70 factor, ECF subfamily); PA3900 (Probable transmembrane sensor)
DNA recombination and repair protein RecA-like, ATP-binding domain, and Regulation of DNA repair: lexA (Repressor protein LexA); recX (Conserved hypothetical protein); recA (RecA protein); radA (DNA repair protein RadA); recN (DNA repair protein RecN)
FecR, N-terminal, and Regulation of metal ion transport: PA0149 (Probable sigma-70 factor, ECF subfamily); PA0150 (Probable transmembrane sensor); PA0151 (Probable TonB-dependent receptor); PA4895 (Probable transmembrane sensor); PA4896 (Probable sigma-70 factor, ECF subfamily); PA4897 (Hypothetical protein)
Mixed, incl. Iron coordination entity transport, and Periplasmic binding protein: tonB2 (TonB2); exbB1 (Transport protein ExbB); exbD1 (Transport protein ExbD); tonB3 (TonB3); pirA (Ferric enterobactin receptor PirA); foxA (Ferrioxamine receptor FoxA); pfeA (Ferric enterobactin receptor, outer membrane protein PfeA precursor); PA2689 (Hypothetical protein); PA2982 (Conserved hypothetical protein); PA2983 (Probable tolQ-type transport protein); fepC (Ferric enterobactin transport protein FepC); fepB (Ferrienterobactin-binding periplasmic protein precursor FepB); fepD (Ferric enterobactin transport protein FepD); fepG (Ferric enterobactin transport protein FepG); fpvB (Second ferric pyoverdine receptor FpvB); PA4675 (Probable TonB-dependent receptor); PA4705 (Hypothetical protein); hmuV (Probable ATP-binding component of ABC transporter); PA4707 (Probable permease of ABC transporter); phuT (Heme-transport protein, PhuT); PA4709 (Probable hemin degrading factor); tonB1 (TonB1)
TonB, C-terminal, and TonB-dependent siderophore receptor: tonB2 (TonB2); exbB1 (Transport protein ExbB); exbD1 (Transport protein ExbD); tonB3 (TonB3); pirA (Ferric enterobactin receptor PirA); foxA (Ferrioxamine receptor FoxA); pfeA (Ferric enterobactin receptor, outer membrane protein PfeA precursor); PA2689 (Hypothetical protein); PA2982 (Conserved hypothetical protein); PA2983 (Probable tolQ-type transport protein); fpvB (Second ferric pyoverdine receptor FpvB); PA4675 (Probable TonB-dependent receptor); tonB1 (TonB1)
Mixed, incl. Enterobactin transport, and Putative esterase: pirA (Ferric enterobactin receptor PirA); foxA (Ferrioxamine receptor FoxA); pfeA (Ferric enterobactin receptor, outer membrane protein PfeA precursor); PA2689 (Hypothetical protein); fpvB (Second ferric pyoverdine receptor FpvB); PA4675 (Probable TonB-dependent receptor); tonB1 (TonB1)
TonB, C-terminal, and Biopolymer transport protein ExbD/TolR: tonB2 (TonB2); exbB1 (Transport protein ExbB); exbD1 (Transport protein ExbD); tonB3 (TonB3); PA2982 (Conserved hypothetical protein); PA2983 (Probable tolQ-type transport protein)
Mixed, incl. Periplasmic binding protein, and ABC transporter, permease protein, BtuC-like: PA4705 (Hypothetical protein); hmuV (Probable ATP-binding component of ABC transporter); PA4707 (Probable permease of ABC transporter); phuT (Heme-transport protein, PhuT); PA4709 (Probable hemin degrading factor)
Mixed, incl. Siderophore metabolic process, and Biosynthesis of siderophore group nonribosomal peptides: PA2033 (Hypothetical protein); PA2034 (Hypothetical protein); PA2383 (Probable transcriptional regulator); PA2384 (Hypothetical protein); pvdQ (3-oxo-C12-homoserine lactone acylase PvdQ); pvdA (L-ornithine N5-oxygenase); fpvI (FpvI); fpvR (FpvR); pvdR (PvdR); pvdT (PvdT); opmQ (Probable outer membrane protein precursor); pvdP (PvdP); PA2393 (Probable dipeptidase precursor); pvdN (PvdN); pvdO (PvdO); pvdF (Pyoverdine synthetase F); pvdE (Pyoverdine biosynthesis protein PvdE); fpvA (Ferripyoverdine receptor); pvdD (Pyoverdine synthetase D); pvdJ (PvdJ); PA2402 (Probable non-ribosomal peptide synthetase); PA2403 (Hypothetical protein); PA2404 (Hypothetical protein); PA2405 (Hypothetical protein); PA2406 (Hypothetical protein); PA2407 (Probable adhesion protein); PA2408 (Probable ATP-binding component of ABC transporter); PA2409 (Probable permease of ABC transporter); PA2410 (Hypothetical protein); PA2411 (Probable thioesterase); PA2412 (Conserved hypothetical protein); pvdH (L-2,4-diaminobutyrate:2-ketoglutarate 4-aminotransferase, PvdH); pvdL (PvdL); pvdG (PvdG); pvdS (Sigma factor PvdS); PA2427 (Hypothetical protein); PA4218 (Probable transporter); PA4219 (Hypothetical protein); fptB (Hypothetical protein); fptA (Fe(III)-pyochelin outer membrane receptor precursor); PA4222 (Probable ATP-binding component of ABC transporter); PA4223 (Probable ATP-binding component of ABC transporter); pchG (Pyochelin biosynthetic protein PchG); pchF (Pyochelin synthetase); pchE (Dihydroaeruginoic acid synthetase); pchR (Transcriptional regulator PchR); pchD (Pyochelin biosynthesis protein PchD); pchC (Pyochelin biosynthetic protein PchC); pchB (Salicylate biosynthesis protein PchB); pchA (Salicylate biosynthesis isochorismate synthase); PA4467 (Hypothetical protein); sodM (Superoxide dismutase); PA4469 (Hypothetical protein); fumC1 (Fumarate hydratase); PA4471 (Hypothetical protein); PA4570 (Hypothetical protein)
Mixed, incl. Siderophore metabolic process, and Biosynthesis of siderophore group nonribosomal peptides: PA2033 (Hypothetical protein); PA2034 (Hypothetical protein); pvdQ (3-oxo-C12-homoserine lactone acylase PvdQ); pvdA (L-ornithine N5-oxygenase); fpvI (FpvI); fpvR (FpvR); pvdR (PvdR); pvdT (PvdT); opmQ (Probable outer membrane protein precursor); pvdP (PvdP); PA2393 (Probable dipeptidase precursor); pvdN (PvdN); pvdO (PvdO); pvdF (Pyoverdine synthetase F); pvdE (Pyoverdine biosynthesis protein PvdE); fpvA (Ferripyoverdine receptor); pvdD (Pyoverdine synthetase D); pvdJ (PvdJ); PA2402 (Probable non-ribosomal peptide synthetase); PA2411 (Probable thioesterase); PA2412 (Conserved hypothetical protein); pvdH (L-2,4-diaminobutyrate:2-ketoglutarate 4-aminotransferase, PvdH); pvdL (PvdL); pvdG (PvdG); pvdS (Sigma factor PvdS); PA2427 (Hypothetical protein); PA4218 (Probable transporter); PA4219 (Hypothetical protein); fptB (Hypothetical protein); fptA (Fe(III)-pyochelin outer membrane receptor precursor); PA4222 (Probable ATP-binding component of ABC transporter); PA4223 (Probable ATP-binding component of ABC transporter); pchG (Pyochelin biosynthetic protein PchG); pchF (Pyochelin synthetase); pchE (Dihydroaeruginoic acid synthetase); pchR (Transcriptional regulator PchR); pchD (Pyochelin biosynthesis protein PchD); pchC (Pyochelin biosynthetic protein PchC); pchB (Salicylate biosynthesis protein PchB); pchA (Salicylate biosynthesis isochorismate synthase); PA4467 (Hypothetical protein); sodM (Superoxide dismutase); PA4469 (Hypothetical protein); fumC1 (Fumarate hydratase); PA4471 (Hypothetical protein); PA4570 (Hypothetical protein)
Pyoverdine metabolic process, and Cellular response to iron ion starvation: PA2033 (Hypothetical protein); PA2034 (Hypothetical protein); pvdQ (3-oxo-C12-homoserine lactone acylase PvdQ); pvdA (L-ornithine N5-oxygenase); fpvI (FpvI); fpvR (FpvR); pvdR (PvdR); pvdT (PvdT); opmQ (Probable outer membrane protein precursor); pvdP (PvdP); PA2393 (Probable dipeptidase precursor); pvdN (PvdN); pvdO (PvdO); pvdF (Pyoverdine synthetase F); pvdE (Pyoverdine biosynthesis protein PvdE); fpvA (Ferripyoverdine receptor); pvdD (Pyoverdine synthetase D); pvdJ (PvdJ); PA2402 (Probable non-ribosomal peptide synthetase); PA2411 (Probable thioesterase); PA2412 (Conserved hypothetical protein); pvdH (L-2,4-diaminobutyrate:2-ketoglutarate 4-aminotransferase, PvdH); pvdL (PvdL); pvdG (PvdG); pvdS (Sigma factor PvdS); PA2427 (Hypothetical protein); pchR (Transcriptional regulator PchR); PA4467 (Hypothetical protein); sodM (Superoxide dismutase); PA4469 (Hypothetical protein); fumC1 (Fumarate hydratase); PA4471 (Hypothetical protein); PA4570 (Hypothetical protein)
Pyoverdine metabolic process: pvdQ (3-oxo-C12-homoserine lactone acylase PvdQ); pvdA (L-ornithine N5-oxygenase); fpvI (FpvI); fpvR (FpvR); pvdR (PvdR); pvdT (PvdT); opmQ (Probable outer membrane protein precursor); pvdP (PvdP); PA2393 (Probable dipeptidase precursor); pvdN (PvdN); pvdO (PvdO); pvdF (Pyoverdine synthetase F); pvdE (Pyoverdine biosynthesis protein PvdE); fpvA (Ferripyoverdine receptor); pvdD (Pyoverdine synthetase D); pvdJ (PvdJ); PA2402 (Probable non-ribosomal peptide synthetase); PA2411 (Probable thioesterase); PA2412 (Conserved hypothetical protein); pvdH (L-2,4-diaminobutyrate:2-ketoglutarate 4-aminotransferase, PvdH); pvdL (PvdL); pvdG (PvdG)
Pyoverdine metabolic process: pvdQ (3-oxo-C12-homoserine lactone acylase PvdQ); pvdP (PvdP); PA2393 (Probable dipeptidase precursor); pvdN (PvdN); pvdO (PvdO); pvdE (Pyoverdine biosynthesis protein PvdE); pvdD (Pyoverdine synthetase D); pvdJ (PvdJ); PA2402 (Probable non-ribosomal peptide synthetase); PA2411 (Probable thioesterase); PA2412 (Conserved hypothetical protein); pvdH (L-2,4-diaminobutyrate:2-ketoglutarate 4-aminotransferase, PvdH); pvdL (PvdL); pvdG (PvdG)
Non-ribosomal peptide synthase, and 2,3-dihydroxybenzoate-serine ligase activity: pvdE (Pyoverdine biosynthesis protein PvdE); pvdD (Pyoverdine synthetase D); pvdJ (PvdJ); PA2402 (Probable non-ribosomal peptide synthetase); pvdL (PvdL)
Pyoverdine metabolic process: pvdQ (3-oxo-C12-homoserine lactone acylase PvdQ); pvdP (PvdP); PA2393 (Probable dipeptidase precursor); pvdN (PvdN); pvdO (PvdO)
Efflux pump complex, and Regulation of siderophore biosynthetic process: fpvI (FpvI); fpvR (FpvR); pvdR (PvdR); pvdT (PvdT); opmQ (Probable outer membrane protein precursor)
Mixed, incl. Cellular response to iron ion starvation, and Superoxide dismutase activity: PA2033 (Hypothetical protein); PA2034 (Hypothetical protein); pvdS (Sigma factor PvdS); pchR (Transcriptional regulator PchR); PA4467 (Hypothetical protein); sodM (Superoxide dismutase); PA4469 (Hypothetical protein); fumC1 (Fumarate hydratase); PA4471 (Hypothetical protein); PA4570 (Hypothetical protein)
Mixed, incl. Fumarate hydratase, class II, and Superoxide dismutase activity: PA4467 (Hypothetical protein); sodM (Superoxide dismutase); PA4469 (Hypothetical protein); fumC1 (Fumarate hydratase); PA4471 (Hypothetical protein)
Mixed, incl. Biosynthesis of siderophore group nonribosomal peptides, and Thioester transport: PA4218 (Probable transporter); PA4219 (Hypothetical protein); fptA (Fe(III)-pyochelin outer membrane receptor precursor); PA4222 (Probable ATP-binding component of ABC transporter); PA4223 (Probable ATP-binding component of ABC transporter); pchG (Pyochelin biosynthetic protein PchG); pchF (Pyochelin synthetase); pchE (Dihydroaeruginoic acid synthetase); pchD (Pyochelin biosynthesis protein PchD); pchC (Pyochelin biosynthetic protein PchC); pchB (Salicylate biosynthesis protein PchB); pchA (Salicylate biosynthesis isochorismate synthase)
Biosynthesis of siderophore group nonribosomal peptides: pchF (Pyochelin synthetase); pchE (Dihydroaeruginoic acid synthetase); pchD (Pyochelin biosynthesis protein PchD); pchC (Pyochelin biosynthetic protein PchC); pchB (Salicylate biosynthesis protein PchB); pchA (Salicylate biosynthesis isochorismate synthase)
DNA/RNA polymerase superfamily, and Mismatched DNA binding: dinB (DNA Polymerase IV, DinB); polB (DNA polymerase II); mutS (DNA mismatch repair protein MutS); mutL (DNA mismatch repair protein MutL); polA (DNA polymerase I)
Mixed, incl. Zinc-uptake complex component A periplasmic, and ABC transporter, TroCD-like: PA2403 (Hypothetical protein); PA2404 (Hypothetical protein); PA2405 (Hypothetical protein); PA2406 (Hypothetical protein); PA2407 (Probable adhesion protein); PA2408 (Probable ATP-binding component of ABC transporter); PA2409 (Probable permease of ABC transporter); PA2410 (Hypothetical protein)
Mixed, incl. ABC transporter transmembrane region, and Type I secretion membrane fusion protein, HlyD family: hemO (Heme oxygenase); PA1245 (Hypothetical protein); aprD (Alkaline protease secretion protein AprD); aprE (Alkaline protease secretion protein AprE); aprF (Alkaline protease secretion outer membrane protein AprF precursor); aprA (Alkaline metalloproteinase precursor); aprI (Alkaline proteinase inhibitor AprI); PA3404 (Probable outer membrane protein precursor); hasE (Metalloprotease secretion protein); hasD (Transport protein HasD); hasAp (Heme acquisition protein HasAp); hasR (Heme uptake outer membrane receptor HasR precursor); PA4141 (Hypothetical protein); PA4142 (Probable secretion protein); PA4143 (Probable toxin transporter); PA4144 (Probable outer membrane protein precursor); PA4146 (Hypothetical protein); phuR (Heme/hemoglobin uptake outer membrane receptor PhuR precursor)
Mixed, incl. Type I protein secretion system complex, and Type I secretion membrane fusion protein, HlyD family: hemO (Heme oxygenase); PA1245 (Hypothetical protein); aprD (Alkaline protease secretion protein AprD); aprE (Alkaline protease secretion protein AprE); aprF (Alkaline protease secretion outer membrane protein AprF precursor); aprA (Alkaline metalloproteinase precursor); aprI (Alkaline proteinase inhibitor AprI); PA3404 (Probable outer membrane protein precursor); hasE (Metalloprotease secretion protein); hasD (Transport protein HasD); hasAp (Heme acquisition protein HasAp); hasR (Heme uptake outer membrane receptor HasR precursor); phuR (Heme/hemoglobin uptake outer membrane receptor PhuR precursor)
Mixed, incl. TonB-dependent haem/haemoglobin receptor, and Heme oxidation: hemO (Heme oxygenase); PA3404 (Probable outer membrane protein precursor); hasE (Metalloprotease secretion protein); hasD (Transport protein HasD); hasAp (Heme acquisition protein HasAp); hasR (Heme uptake outer membrane receptor HasR precursor); phuR (Heme/hemoglobin uptake outer membrane receptor PhuR precursor)
Mixed, incl. Protease inhibitor, and Regulation of immune system process: aprD (Alkaline protease secretion protein AprD); aprE (Alkaline protease secretion protein AprE); aprF (Alkaline protease secretion outer membrane protein AprF precursor); aprA (Alkaline metalloproteinase precursor); aprI (Alkaline proteinase inhibitor AprI)
Mixed, incl. Hemolysis, and Cysteine-type peptidase activity: PA4141 (Hypothetical protein); PA4142 (Probable secretion protein); PA4143 (Probable toxin transporter); PA4144 (Probable outer membrane protein precursor); PA4146 (Hypothetical protein)
Mixed, incl. Protein of unknown function DUF2946, and Helix-hairpin-helix DNA-binding motif, class 1: PA0433 (Hypothetical protein); PA0434 (Hypothetical protein); PA0435 (Hypothetical protein); PA0436 (Probable transcriptional regulator); PA3140 (Hypothetical protein)
Mostly uncharacterized, incl. Response to zinc ion, and Prohibitin homologues: PA0781 (Hypothetical protein); PA1921 (Hypothetical protein); PA1922 (Probable TonB-dependent receptor); PA1923 (Hypothetical protein); PA1924 (Hypothetical protein); PA1925 (Hypothetical protein); PA2434 (Hypothetical protein); PA2435 (Probable cation-transporting P-type ATPase); PA2436 (Hypothetical protein); PA2437 (Hypothetical protein); PA2438 (Hypothetical protein); PA2439 (Hypothetical protein); PA2911 (Probable TonB-dependent receptor); PA2912 (Probable ATP-binding component of ABC transporter); PA2913 (Hypothetical protein); PA2914 (Probable permease of ABC transporter); PA4063 (Hypothetical protein); PA4064 (Probable ATP-binding component of ABC transporter); PA4065 (Hypothetical protein); PA4066 (Hypothetical protein); cntI (Hypothetical protein); cntM (Hypothetical protein); cntL (Hypothetical protein); cntO (Probable outer membrane protein precursor); PA4875 (Hypothetical protein); PA5498 (Probable adhesin); np20 (Transcriptional regulator np20); znuC (Zinc transport protein ZnuC); znuB (Permease of ABC zinc transporter ZnuB); PA5502 (Hypothetical protein); PA5532 (Hypothetical protein); PA5534 (Hypothetical protein); PA5535 (Conserved hypothetical protein); dksA-2 (Conserved hypothetical protein); PA5537 (Hypothetical protein); amiA (N-acetylmuramoyl-L-alanine amidase); folE2-2 (Hypothetical protein); PA5540 (Hypothetical protein)
Mixed, incl. Response to zinc ion, and Iron coordination entity transport: PA0781 (Hypothetical protein); PA1922 (Probable TonB-dependent receptor); PA1923 (Hypothetical protein); PA1924 (Hypothetical protein); PA1925 (Hypothetical protein); PA2911 (Probable TonB-dependent receptor); PA2912 (Probable ATP-binding component of ABC transporter); PA2913 (Hypothetical protein); PA2914 (Probable permease of ABC transporter); PA4063 (Hypothetical protein); PA4064 (Probable ATP-binding component of ABC transporter); PA4065 (Hypothetical protein); PA4066 (Hypothetical protein); cntI (Hypothetical protein); cntM (Hypothetical protein); cntL (Hypothetical protein); cntO (Probable outer membrane protein precursor); PA5498 (Probable adhesin); np20 (Transcriptional regulator np20); znuC (Zinc transport protein ZnuC); znuB (Permease of ABC zinc transporter ZnuB); PA5502 (Hypothetical protein); PA5532 (Hypothetical protein); PA5534 (Hypothetical protein); PA5535 (Conserved hypothetical protein); dksA-2 (Conserved hypothetical protein); PA5537 (Hypothetical protein); amiA (N-acetylmuramoyl-L-alanine amidase); folE2-2 (Hypothetical protein); PA5540 (Hypothetical protein)
Mixed, incl. Siderophore uptake transmembrane transporter activity, and CobW/HypB/UreG, nucleotide-binding domain: PA0781 (Hypothetical protein); PA1922 (Probable TonB-dependent receptor); PA1923 (Hypothetical protein); PA1924 (Hypothetical protein); PA1925 (Hypothetical protein); PA2911 (Probable TonB-dependent receptor); PA2912 (Probable ATP-binding component of ABC transporter); PA2913 (Hypothetical protein); PA2914 (Probable permease of ABC transporter); PA4063 (Hypothetical protein); PA4064 (Probable ATP-binding component of ABC transporter); PA4065 (Hypothetical protein); PA4066 (Hypothetical protein); cntI (Hypothetical protein); cntM (Hypothetical protein); cntL (Hypothetical protein); cntO (Probable outer membrane protein precursor); PA5532 (Hypothetical protein); PA5534 (Hypothetical protein); PA5535 (Conserved hypothetical protein); dksA-2 (Conserved hypothetical protein); amiA (N-acetylmuramoyl-L-alanine amidase); folE2-2 (Hypothetical protein); PA5540 (Hypothetical protein)
Mostly uncharacterized, incl. CobW/HypB/UreG, nucleotide-binding domain, and Ami_3: PA0781 (Hypothetical protein); PA4063 (Hypothetical protein); PA4064 (Probable ATP-binding component of ABC transporter); PA4065 (Hypothetical protein); PA4066 (Hypothetical protein); cntI (Hypothetical protein); cntM (Hypothetical protein); cntL (Hypothetical protein); cntO (Probable outer membrane protein precursor); PA5532 (Hypothetical protein); PA5534 (Hypothetical protein); PA5535 (Conserved hypothetical protein); dksA-2 (Conserved hypothetical protein); amiA (N-acetylmuramoyl-L-alanine amidase); folE2-2 (Hypothetical protein); PA5540 (Hypothetical protein)
Mixed, incl. Zinc transport, and Tricarboxylic acid biosynthetic process: PA0781 (Hypothetical protein); cntI (Hypothetical protein); cntM (Hypothetical protein); cntL (Hypothetical protein); cntO (Probable outer membrane protein precursor)
Mixed, incl. CobW/HypB/UreG, nucleotide-binding domain, and Ami_3: PA5532 (Hypothetical protein); PA5534 (Hypothetical protein); PA5535 (Conserved hypothetical protein); dksA-2 (Conserved hypothetical protein); amiA (N-acetylmuramoyl-L-alanine amidase); folE2-2 (Hypothetical protein); PA5540 (Hypothetical protein)
Exodeoxyribonuclease V complex, and Bacterial nucleoid: recO (DNA repair protein RecO); recR (Recombination protein RecR); rdgC (Conserved hypothetical protein); recD (Exodeoxyribonuclease V alpha chain); recB (Exodeoxyribonuclease V beta chain); recC (Exodeoxyribonuclease V gamma chain)
Mixed, incl. CobN/Magnesium Chelatase, and Periplasmic binding protein: PA1922 (Probable TonB-dependent receptor); PA1923 (Hypothetical protein); PA1924 (Hypothetical protein); PA1925 (Hypothetical protein); PA2911 (Probable TonB-dependent receptor); PA2912 (Probable ATP-binding component of ABC transporter); PA2913 (Hypothetical protein); PA2914 (Probable permease of ABC transporter)
Response to zinc ion: PA5498 (Probable adhesin); np20 (Transcriptional regulator np20); znuC (Zinc transport protein ZnuC); znuB (Permease of ABC zinc transporter ZnuB); PA5502 (Hypothetical protein)
